Ribosome 50S subunit in Desulfurobacterium thermolithotrophum DSM 11699

Genome GCF_000191045.1 (Aquificota); 33 of 33 orthologous groups present.

- RplA, Ribosomal protein L1 (COG0081): DESTER_RS00790 (WP_013637773.1, 240 aa)
- RplB, Ribosomal protein L2 (COG0090): DESTER_RS01010 (WP_013637813.1, 274 aa)
- RplC, Ribosomal protein L3 (COG0087): DESTER_RS00995 (WP_218914919.1, 208 aa)
- RplD, Ribosomal protein L4 (COG0088): DESTER_RS01000 (WP_013637811.1, 208 aa)
- RplE, Ribosomal protein L5 (COG0094): DESTER_RS01055 (WP_013637822.1, 184 aa)
- RplF, Ribosomal protein L6P/L9E (COG0097): DESTER_RS01070 (WP_013637825.1, 180 aa)
- RplI, Ribosomal protein L9 (COG0359): DESTER_RS05105 (WP_013638586.1, 150 aa)
- RplJ, Ribosomal protein L10 (COG0244): DESTER_RS00785 (WP_013637772.1, 175 aa)
- RplK, Ribosomal protein L11 (COG0080): DESTER_RS00795 (WP_013637774.1, 141 aa)
- RplL, Ribosomal protein L7/L12 (COG0222): DESTER_RS00780 (WP_013637771.1, 128 aa)
- RplM, Ribosomal protein L13 (COG0102): DESTER_RS06440 (WP_013638844.1, 142 aa)
- RplN, Ribosomal protein L14 (COG0093): DESTER_RS01045 (WP_013637820.1, 122 aa)
- RplO, Ribosomal protein L15 (COG0200): DESTER_RS01090 (WP_013637829.1, 152 aa)
- RplP, Ribosomal protein L16/L10AE (COG0197): DESTER_RS01030 (WP_013637817.1, 142 aa)
- RplQ, Ribosomal protein L17 (COG0203): DESTER_RS01140 (WP_013637839.1, 126 aa)
- RplR, Ribosomal protein L18 (COG0256): DESTER_RS01075 (WP_013637826.1, 121 aa)
- RplS, Ribosomal protein L19 (COG0335): DESTER_RS03585 (WP_013638299.1, 123 aa)
- RplT, Ribosomal protein L20 (COG0292): DESTER_RS06540 (WP_013638863.1, 115 aa)
- RplU, Ribosomal protein L21 (COG0261): DESTER_RS07885 (WP_013639110.1, 101 aa)
- RplV, Ribosomal protein L22 (COG0091): DESTER_RS01020 (WP_013637815.1, 131 aa)
- RplW, Ribosomal protein L23 (COG0089): DESTER_RS01005 (WP_013637812.1, 107 aa)
- RplX, Ribosomal protein L24 (COG0198): DESTER_RS01050 (WP_013637821.1, 117 aa)
- RplY, Ribosomal protein L25 (general stress protein Ctc) (COG1825): DESTER_RS05135 (WP_013638592.1, 195 aa)
- RpmA, Ribosomal protein L27 (COG0211): DESTER_RS07890 (WP_013639111.1, 84 aa)
- RpmB, Ribosomal protein L28 (COG0227): DESTER_RS07515 (WP_013639042.1, 62 aa)
- RpmC, Ribosomal protein L29 (COG0255): DESTER_RS01035 (WP_013637818.1, 66 aa)
- RpmD, Ribosomal protein L30/L7E (COG1841): DESTER_RS01085 (WP_013637828.1, 61 aa)
- RpmE, Ribosomal protein L31 (COG0254): DESTER_RS04840 (WP_013638533.1, 68 aa)
- RpmF, Ribosomal protein L32 (COG0333): DESTER_RS04540 (WP_013638477.1, 59 aa)
- RpmG, Ribosomal protein L33 (COG0267): DESTER_RS00815 (WP_013637777.1, 54 aa)
- RpmH, Ribosomal protein L34 (COG0230): DESTER_RS03200 (WP_013638227.1, 53 aa)
- RpmI, Ribosomal protein L35 (COG0291): DESTER_RS06545 (WP_013638864.1, 65 aa)
- RpmJ, Ribosomal protein L36 (COG0257): DESTER_RS01115 (WP_013637834.1, 38 aa)
